Organism: Secale cereale
Source: MapMan bin assignment (PLAZA 5.0)

Genes assigned to this bin (16):
GWHGASIY006081, GWHGASIY012595, GWHGASIY022233, GWHGASIY015441, GWHGASIY010514, GWHGASIY037389, GWHGASIY016564, GWHGASIY022058, GWHGASIY036183, GWHGASIY006043, GWHGASIY017634, GWHGASIY030289, GWHGASIY002082, GWHGASIY006025, GWHGASIY024065, GWHGASIY012602

MapMan bin: Enzyme classification > EC_4 lyases > EC_4.2 carbon-oxygen lyase
Identifier: 50.4.2
Parent bin: Enzyme classification > EC_4 lyases
